A KEGG organism pathway
Organism: Ichthyobacterium seriolicida (Prokaryotes > Bacteria > Bacteroidota > Ichthyobacterium)
The steps and any description are KEGG's general ones. This genome's genes are matched to them by orthology.
Only part of this genome's gene assignments is listed here.

## Genes
JBKA6_0482: crossover junction endodeoxyribonuclease RuvC [K01159; EC 3.1.21.10]
JBKA6_1209: DNA polymerase III delta subunit [K02340; EC 2.7.7.7]
JBKA6_1303: ATP-dependent DNA helicase RecQ [K03654; EC 5.6.2.4]
JBKA6_1465: ATP-dependent DNA helicase RecQ [K03654; EC 5.6.2.4]
JBKA6_0510: ATP-dependent DNA helicase [K03657; EC 5.6.2.4]

This pathway is Homologous recombination - Ichthyobacterium seriolicida.
KEGG pathway ise03440
Class: Genetic Information Processing > Replication and repair
